L-tryptophan biosynthesis in Marinobacter orientalis

Class: Amino-acid biosynthesis. Proteins placed by automatic annotation (unreviewed entries).

Sub-pathway: L-tryptophan from chorismate
Step 1 of 5: anthranilate synthase (EC 4.1.3.27). Genes: trpE (HIU99_02320, A0A7Y0NJE2)
  chorismate + L-glutamine = anthranilate + pyruvate + L-glutamate + H(+) [RHEA:21732]
Step 2 of 5: anthranilate phosphoribosyltransferase (EC 2.4.2.18). Genes: trpD (HIU99_02330, A0A7Y0NJQ4)
  N-(5-phospho-beta-D-ribosyl)anthranilate + diphosphate = 5-phospho-alpha-D-ribose 1-diphosphate + anthranilate [RHEA:11768]
Step 3 of 5: phosphoribosylanthranilate isomerase (EC 5.3.1.24). Genes: trpF (HIU99_08960, A0A7Y0WSB3)
  N-(5-phospho-beta-D-ribosyl)anthranilate = 1-(2-carboxyphenylamino)-1-deoxy-D-ribulose 5-phosphate [RHEA:21540]
Step 4 of 5: indole-3-glycerol-phosphate synthase (EC 4.1.1.48). Genes: trpC (HIU99_02335, A0A7Y0NJ52)
  1-(2-carboxyphenylamino)-1-deoxy-D-ribulose 5-phosphate + H(+) = (1S,2R)-1-C-(indol-3-yl)glycerol 3-phosphate + CO2 + H2O [RHEA:23476]
Step 5 of 5: tryptophan synthase (EC 4.2.1.20). Genes: trpB (HIU99_00295, A0A7Y0RAZ3), trpA (HIU99_08950, A0A7Y0RCJ3), trpB (HIU99_08955, A0A7Y0WS88)
  (1S,2R)-1-C-(indol-3-yl)glycerol 3-phosphate + L-serine = D-glyceraldehyde 3-phosphate + L-tryptophan + H2O [RHEA:10532]
